Organism: Amborella trichopoda
Source: MapMan bin assignment (PLAZA 5.0)

Genes assigned to this bin (1):
- ATR0687G003

MapMan bin: Protein biosynthesis > translation initiation > eIF2A-eIF5B initiator tRNA carrier complex > Met-tRNA positioning component eIF5B
Identifier: 17.4.3.2
Parent bin: Protein biosynthesis > translation initiation > eIF2A-eIF5B initiator tRNA carrier complex
